A KEGG organism pathway
Organism: Niabella insulamsoli (Prokaryotes > Bacteria > Bacteroidota > Niabella)
The steps and any description are KEGG's general ones. This genome's genes are matched to them by orthology.
Only part of this genome's gene assignments is listed here.

[Reactions]
* Daidzin => Daidzein. Daidzin + H2O <=> Daidzein + beta-D-Glucose (R13051, EC 3.2.1.21). Catalysed by beta-glucosidase: bglX (ABDK00_000755), ABDK00_001725, ABDK00_003490.
* Genistin => Genistein. Genistin + H2O <=> Genistein + beta-D-Glucose (R13052, EC 3.2.1.21). Catalysed by beta-glucosidase: bglX, ABDK00_001725, ABDK00_003490.
* Isoquercitrin => Quercetin. Isoquercitrin + H2O <=> Quercetin + beta-D-Glucose (R13065, EC 3.2.1.21). Catalysed by beta-glucosidase: bglX, ABDK00_001725, ABDK00_003490.
* Naringenin 7-O-beta-D-glucoside => Naringenin. Naringenin 7-O-beta-D-glucoside + H2O <=> Naringenin + beta-D-Glucose (R13081, EC 3.2.1.21). Catalysed by beta-glucosidase: bglX, ABDK00_001725, ABDK00_003490.

The pathway described above: Degradation of flavonoids - Niabella insulamsoli
KEGG pathway nij00946
Class: Metabolism > Biosynthesis of other secondary metabolites
